MapMan bin: RNA processing > pre-mRNA splicing > U2-type-intron-specific major spliceosome > U1 small nuclear ribonucleoprotein particle (snRNP)
Species: Punica granatum
Database: MapMan bin assignment (PLAZA 5.0)
Identifier: 16.2.1.1
Parent bin: RNA processing > pre-mRNA splicing > U2-type-intron-specific major spliceosome
Child terms with annotated genes: RNA processing > pre-mRNA splicing > U2-type-intron-specific major spliceosome > U1 small nuclear ribonucleoprotein particle (snRNP) > protein factor (U1-70K) (1); RNA processing > pre-mRNA splicing > U2-type-intron-specific major spliceosome > U1 small nuclear ribonucleoprotein particle (snRNP) > protein factor (U1A) (2); RNA processing > pre-mRNA splicing > U2-type-intron-specific major spliceosome > U1 small nuclear ribonucleoprotein particle (snRNP) > protein factor (U1C) (1); RNA processing > pre-mRNA splicing > U2-type-intron-specific major spliceosome > U1 small nuclear ribonucleoprotein particle (snRNP) > pre-mRNA splicing regulator (DDX5) (3); RNA processing > pre-mRNA splicing > U2-type-intron-specific major spliceosome > U1 small nuclear ribonucleoprotein particle (snRNP) > accessory protein activities (7)

RNA processing > pre-mRNA splicing > U2-type-intron-specific major spliceosome > U1 small nuclear ribonucleoprotein particle (snRNP) > protein factor (U1-70K) (1):
PGR102G2748

RNA processing > pre-mRNA splicing > U2-type-intron-specific major spliceosome > U1 small nuclear ribonucleoprotein particle (snRNP) > protein factor (U1A) (2):
- PGR003G0013
- PGR044G2466

RNA processing > pre-mRNA splicing > U2-type-intron-specific major spliceosome > U1 small nuclear ribonucleoprotein particle (snRNP) > protein factor (U1C) (1):
PGR031G1643

RNA processing > pre-mRNA splicing > U2-type-intron-specific major spliceosome > U1 small nuclear ribonucleoprotein particle (snRNP) > pre-mRNA splicing regulator (DDX5) (3):
PGR055G0004, PGR083G2332, PGR102G1472

RNA processing > pre-mRNA splicing > U2-type-intron-specific major spliceosome > U1 small nuclear ribonucleoprotein particle (snRNP) > accessory protein activities (7):
PGR031G0745, PGR031G3281, PGR042G2127, PGR102G2017, PGR119G0338, PGR119G1284, PGR142G1078
